Glycogen metabolism in Chordeiles acutipennis

Class: Glycan biosynthesis. Proteins placed by automatic annotation (unreviewed entries).

Other members. Genes: Phkb (CHOACU_R01711, A0A7L0TLE9), Phka2 (CHOACU_R14066, A0A7L0TZH5), Phka1 (CHOACU_R08267, A0A7L0UEZ6)
